Pyruvate metabolism - Ectopseudomonas chengduensis
KEGG pathway pche00620
Organism: Ectopseudomonas chengduensis (Prokaryotes > Bacteria > other Gammaproteobacteria > Ectopseudomonas)
Projected from a reference pathway through KEGG orthologs, so not all of it need apply to this organism.
Class: Metabolism > Carbohydrate metabolism

Pyruvate oxidation, pyruvate => acetyl-CoA (module M00307, complete in this genome):
1. Pyruvate + Thiamin diphosphate => 2-(alpha-Hydroxyethyl)thiamine diphosphate. Pyruvate + Thiamin diphosphate <=> 2-(alpha-Hydroxyethyl)thiamine diphosphate + CO2 (R00014, EC 1.2.4.1). Catalysed by pyruvate dehydrogenase E1 component: aceE (QYM18_10520).
2. 2-(alpha-Hydroxyethyl)thiamine diphosphate + Enzyme N6-(lipoyl)lysine <=> [Dihydrolipoyllysine-residue acetyltransferase] S-acetyldihydrolipoyllysine + Thiamin diphosphate (R03270, EC 1.2.4.1). Catalysed by pyruvate dehydrogenase E1 component: aceE.
3. [Dihydrolipoyllysine-residue acetyltransferase] S-acetyldihydrolipoyllysine <=> Acetyl-CoA + Enzyme N6-(dihydrolipoyl)lysine. Acetyl-CoA + Enzyme N6-(dihydrolipoyl)lysine <=> CoA + [Dihydrolipoyllysine-residue acetyltransferase] S-acetyldihydrolipoyllysine (R02569, EC 2.3.1.12). Catalysed by pyruvate dehydrogenase E2 component (dihydrolipoyllysine-residue acetyltransferase): aceF (QYM18_10515).
  Alternative to steps 1-3: Pyruvate => Acetyl-CoA. Pyruvate + CoA + NAD+ <=> Acetyl-CoA + CO2 + NADH + H+ (R00209, EC 1.2.1.104). Catalysed by pyruvate dehydrogenase E1 component: aceE; dihydrolipoyl dehydrogenase: lpdA (QYM18_13230), lpdA (QYM18_20820); pyruvate dehydrogenase E2 component (dihydrolipoyllysine-residue acetyltransferase): aceF.
4. Enzyme N6-(dihydrolipoyl)lysine <=> Enzyme N6-(lipoyl)lysine. Enzyme N6-(dihydrolipoyl)lysine + NAD+ <=> Enzyme N6-(lipoyl)lysine + NADH + H+ (R07618, EC 1.8.1.4). Catalysed by dihydrolipoyl dehydrogenase: lpdA.

Phosphate acetyltransferase-acetate kinase pathway, acetyl-CoA => acetate (module M00579, complete in this genome):
1. Acetyl-CoA <=> Acetyl phosphate. Acetyl-CoA + Orthophosphate <=> CoA + Acetyl phosphate (R00230, EC 2.3.1.8). Catalysed by phosphate acetyltransferase: pta (QYM18_02760).
2. Acetyl phosphate <=> Acetate. ATP + Acetate <=> ADP + Acetyl phosphate (R00315, EC 2.7.2.1). Catalysed by acetate kinase: QYM18_02755.

C4-dicarboxylic acid cycle, NADP - malic enzyme type (module M00172, partly present):
1. Phosphoenolpyruvate => Oxaloacetate. Orthophosphate + Oxaloacetate <=> H2O + Phosphoenolpyruvate + CO2 (R00345, EC 4.1.1.31). Catalysed by phosphoenolpyruvate carboxylase: ppc (QYM18_01380).
2. Oxaloacetate <=> (S)-Malate. Reaction R00343. No gene is listed for this step.
3. (S)-Malate <=> Pyruvate + CO2. (S)-Malate + NADP+ <=> Pyruvate + CO2 + NADPH + H+ (R00216, EC 1.1.1.40). Catalysed by malate dehydrogenase (oxaloacetate-decarboxylating)(NADP+): QYM18_10330.
4. Pyruvate <=> Phosphoenolpyruvate. Reaction R00206. No gene is listed for this step.

Further reactions:
  Pyruvate <=> Phosphoenolpyruvate. ATP + Pyruvate + H2O <=> AMP + Phosphoenolpyruvate + Orthophosphate (R00199, EC 2.7.9.2). Catalysed by pyruvate, water dikinase: ppsA (QYM18_20600).
  Phosphoenolpyruvate => Pyruvate. ATP + Pyruvate <=> ADP + Phosphoenolpyruvate (R00200, EC 2.7.1.40). Catalysed by pyruvate kinase: pyk (QYM18_22425), pyk (QYM18_00830).
  Acetate <=> Acetyl adenylate. ATP + Acetate <=> Diphosphate + Acetyl adenylate (R00316, EC 6.2.1.1). Catalysed by acetyl-CoA synthetase: acs (QYM18_00055), acs (QYM18_02515).
  Acetyl adenylate <=> Acetyl-CoA. Acetyl adenylate + CoA <=> AMP + Acetyl-CoA (R00236, EC 6.2.1.1). Catalysed by acetyl-CoA synthetase: acs.
  Acetyl-CoA => Acetoacetyl-CoA. 2 Acetyl-CoA <=> CoA + Acetoacetyl-CoA (R00238, EC 2.3.1.9). Catalysed by acetyl-CoA C-acetyltransferase: QYM18_11475, QYM18_13410, QYM18_16585, QYM18_18220, QYM18_21195, QYM18_02850, QYM18_03730.
  Acetyl-CoA => (S)-Malate. (S)-Malate + CoA <=> Acetyl-CoA + H2O + Glyoxylate (R00472, EC 2.3.3.9). Catalysed by malate synthase: QYM18_05055, QYM18_08615.
  Pyruvate => Oxaloacetate. ATP + Pyruvate + HCO3- <=> ADP + Orthophosphate + Oxaloacetate (R00344, EC 6.4.1.1). Catalysed by pyruvate carboxylase subunit A: QYM18_07050; pyruvate carboxylase subunit B: oadA (QYM18_07045).
  Oxaloacetate => Pyruvate. Oxaloacetate <=> Pyruvate + CO2 (R00217, EC 4.1.1.112). Catalysed by oxaloacetate decarboxylase: QYM18_11155.
  Acetyl-CoA => Malonyl-CoA. ATP + Acetyl-CoA + HCO3- <=> ADP + Orthophosphate + Malonyl-CoA (R00742, EC 6.4.1.2). Catalysed by acetyl-CoA carboxylase, biotin carboxylase subunit: accC (QYM18_11330); acetyl-CoA carboxylase carboxyl transferase subunit alpha: QYM18_23795; acetyl-CoA carboxylase carboxyl transferase subunit beta: accD (QYM18_17570); acetyl-CoA carboxylase biotin carboxyl carrier protein: accB (QYM18_11335).
  Acetyl-CoA <=> Acetate. Acetyl-CoA + Propanoate <=> Acetate + Propanoyl-CoA (R00928, EC 2.8.3.1). Catalysed by propionate CoA-transferase: QYM18_04890.
  Acetyl-CoA => alpha-Isopropylmalate. alpha-Isopropylmalate + CoA <=> Acetyl-CoA + 3-Methyl-2-oxobutanoic acid + H2O (R01213, EC 2.3.3.13). Catalysed by 2-isopropylmalate synthase: leuA (QYM18_01730).
  Pyruvate <=> (R)-Lactate. (R)-Lactate + Quinone <=> Pyruvate + Hydroquinone (R11591, EC 1.1.5.12). Catalysed by D-lactate dehydrogenase (quinone): dld (QYM18_02725).
  (R)-Lactate <=> Pyruvate. (R)-Lactate + NAD+ <=> Pyruvate + NADH + H+ (R00704, EC 1.1.1.28). Catalysed by D-lactate dehydrogenase (quinone): dld; D-lactate dehydrogenase: QYM18_16605.
  Oxaloacetate <=> Phosphoenolpyruvate. ATP + Oxaloacetate <=> ADP + Phosphoenolpyruvate + CO2 (R00341, EC 4.1.1.49). Catalysed by phosphoenolpyruvate carboxykinase (ATP): QYM18_09600.
  Phosphoenolpyruvate => Pyruvate. Nucleoside triphosphate + Pyruvate <=> NDP + Phosphoenolpyruvate (R02320, EC 2.7.1.40). Catalysed by pyruvate kinase: pyk.
  Oxaloacetate => Pyruvate. Oxaloacetate + 2 Sodium cation <=> Pyruvate + CO2 + 2 Sodium cation (R12212, EC 7.2.4.2). Catalysed by oxaloacetate decarboxylase (Na+ extruding) subunit alpha: oadA (QYM18_16320); oxaloacetate decarboxylase (Na+ extruding) subunit gamma: QYM18_16315; carboxybiotin decarboxylase: QYM18_16325.
  (S)-Malate <=> Fumarate. (S)-Malate <=> Fumarate + H2O (R01082, EC 4.2.1.2). Catalysed by fumarate hydratase, class I: QYM18_00860; fumarate hydratase, class II: QYM18_12135, QYM18_16410.
  (S)-Malate <=> Oxaloacetate. (S)-Malate + FAD <=> Oxaloacetate + FADH2 (R01257, EC 1.1.5.4). Catalysed by malate dehydrogenase (quinone): QYM18_24020, mqo (QYM18_02930).
  (S)-Lactate => Pyruvate. (S)-Lactate + 2 Ferricytochrome c <=> Pyruvate + 2 Ferrocytochrome c + 2 H+ (R00196, EC 1.1.2.3). Catalysed by L-lactate dehydrogenase (cytochrome): lldD (QYM18_02720).
  Ethanol <=> Acetaldehyde. Ethanol + NADP+ <=> Acetaldehyde + NADPH + H+ (R00746, EC 1.1.1.2). Catalysed by alcohol/geraniol dehydrogenase (NADP+): QYM18_03415.
  Acetaldehyde <=> Acetate. Acetaldehyde + NADP+ + H2O <=> Acetate + NADPH + H+ (R00711, EC 1.2.1.-). Catalysed by aldehyde dehydrogenase: QYM18_21820.
  Ethanol <=> Acetaldehyde. Ethanol + NAD+ <=> Acetaldehyde + NADH + H+ (R00754, EC 1.1.1.1). Catalysed by alcohol dehydrogenase: QYM18_08780; S-(hydroxymethyl)glutathione dehydrogenase / alcohol dehydrogenase: QYM18_23750; alcohol dehydrogenase, propanol-preferring: adhP (QYM18_08190).
  (R)-S-Lactoylglutathione => (R)-Lactate. (R)-S-Lactoylglutathione + H2O <=> Glutathione + (R)-Lactate (R01736, EC 3.1.2.6). Catalysed by hydroxyacylglutathione hydrolase: gloB (QYM18_21040), QYM18_02790.
  (R)-S-Lactoylglutathione <=> Methylglyoxal. (R)-S-Lactoylglutathione <=> Glutathione + Methylglyoxal (R02530, EC 4.4.1.5). Catalysed by lactoylglutathione lyase: gloA (QYM18_05670), gloA (QYM18_14675).
  Ethanol <=> Acetaldehyde. Ethanol + 2 Ferricytochrome c <=> 2 Ferrocytochrome c + Acetaldehyde + 2 H+ (R05198, EC 1.1.2.8). Catalysed by alcohol dehydrogenase (cytochrome c): QYM18_21825, exaA (QYM18_21855).

Modules complete in this genome:
  Phosphate acetyltransferase-acetate kinase pathway, acetyl-CoA => acetate (M00579)
  Pyruvate oxidation, pyruvate => acetyl-CoA (M00307)
